Pathway: Aminoacyl-tRNA biosynthesis - Caenorhabditis remanei (nematode)
KEGG pathway crq00970
Organism: Caenorhabditis remanei (nematode) (Eukaryotes > Animals > other Ecdysozoa > Nematodes)
Projected from a reference pathway through KEGG orthologs, so not all of it need apply to this organism.
Class: Genetic Information Processing > Translation

Reactions
L-Tyrosine => L-Tyrosyl-tRNA(Tyr). ATP + L-Tyrosine + tRNA(Tyr) <=> AMP + Diphosphate + L-Tyrosyl-tRNA(Tyr) (R02918, EC 6.1.1.1). Catalysed by tyrosyl-tRNA synthetase: GCK72_001506, GCK72_014582.
L-Alanine => L-Alanyl-tRNA. ATP + L-Alanine + tRNA(Ala) <=> AMP + Diphosphate + L-Alanyl-tRNA (R03038, EC 6.1.1.7). Catalysed by alanyl-tRNA synthetase: GCK72_005345, GCK72_002252.
L-Arginine => L-Arginyl-tRNA(Arg). ATP + L-Arginine + tRNA(Arg) <=> AMP + Diphosphate + L-Arginyl-tRNA(Arg) (R03646, EC 6.1.1.19). Catalysed by arginyl-tRNA synthetase: GCK72_009984, GCK72_006180.
L-Asparagine => L-Asparaginyl-tRNA(Asn). ATP + L-Asparagine + tRNA(Asn) <=> AMP + Diphosphate + L-Asparaginyl-tRNA(Asn) (R03648, EC 6.1.1.22). Catalysed by asparaginyl-tRNA synthetase: GCK72_010227, GCK72_000250.
L-Asparaginyl-tRNA(Asn) => L-Aspartyl-tRNA(Asn). L-Asparaginyl-tRNA(Asn) + L-Glutamate + Orthophosphate + ADP <=> L-Aspartyl-tRNA(Asn) + L-Glutamine + ATP + H2O (R04212, EC 6.3.5.6). Catalysed by aspartyl-tRNA(Asn)/glutamyl-tRNA(Gln) amidotransferase subunit A: GCK72_016159; aspartyl-tRNA(Asn)/glutamyl-tRNA(Gln) amidotransferase subunit C: GCK72_010243.
L-Cysteine => L-Cysteinyl-tRNA(Cys). ATP + L-Cysteine + tRNA(Cys) <=> AMP + Diphosphate + L-Cysteinyl-tRNA(Cys) (R03650, EC 6.1.1.16). Catalysed by cysteinyl-tRNA synthetase: GCK72_002088.
L-Glutamine => Glutaminyl-tRNA. ATP + L-Glutamine + tRNA(Gln) <=> AMP + Diphosphate + Glutaminyl-tRNA (R03652, EC 6.1.1.18). Catalysed by glutaminyl-tRNA synthetase: GCK72_012767.
Glutaminyl-tRNA => L-Glutamyl-tRNA(Gln). Glutaminyl-tRNA + L-Glutamate + Orthophosphate + ADP <=> L-Glutamyl-tRNA(Gln) + L-Glutamine + ATP + H2O (R03905, EC 6.3.5.7). Catalysed by aspartyl-tRNA(Asn)/glutamyl-tRNA(Gln) amidotransferase subunit A: GCK72_016159; aspartyl-tRNA(Asn)/glutamyl-tRNA(Gln) amidotransferase subunit C: GCK72_010243.
Glycine => Glycyl-tRNA(Gly). ATP + Glycine + tRNA(Gly) <=> AMP + Diphosphate + Glycyl-tRNA(Gly) (R03654, EC 6.1.1.14). Catalysed by glycyl-tRNA synthetase: GCK72_008425, GCK72_008520.
L-Histidine => L-Histidyl-tRNA(His). ATP + L-Histidine + tRNA(His) <=> AMP + Diphosphate + L-Histidyl-tRNA(His) (R03655, EC 6.1.1.21). Catalysed by histidyl-tRNA synthetase: GCK72_014874, GCK72_014873.
L-Isoleucine => L-Isoleucyl-tRNA(Ile). ATP + L-Isoleucine + tRNA(Ile) <=> AMP + Diphosphate + L-Isoleucyl-tRNA(Ile) (R03656, EC 6.1.1.5). Catalysed by isoleucyl-tRNA synthetase: GCK72_002324, GCK72_014967.
L-Leucine => L-Leucyl-tRNA. ATP + L-Leucine + tRNA(Leu) <=> AMP + Diphosphate + L-Leucyl-tRNA (R03657, EC 6.1.1.4). Catalysed by leucyl-tRNA synthetase: GCK72_000059, GCK72_008928.
L-Lysine => L-Lysyl-tRNA. ATP + L-Lysine + tRNA(Lys) <=> AMP + Diphosphate + L-Lysyl-tRNA (R03658, EC 6.1.1.6). Catalysed by lysyl-tRNA synthetase, class II: GCK72_006415.
L-Methionine => L-Methionyl-tRNA. ATP + L-Methionine + tRNA(Met) <=> AMP + Diphosphate + L-Methionyl-tRNA (R03659, EC 6.1.1.10). Catalysed by methionyl-tRNA synthetase: GCK72_001505, GCK72_014138.
L-Phenylalanine => L-Phenylalanyl-tRNA(Phe). ATP + L-Phenylalanine + tRNA(Phe) <=> AMP + Diphosphate + L-Phenylalanyl-tRNA(Phe) (R03660, EC 6.1.1.20). Catalysed by phenylalanyl-tRNA synthetase alpha chain: GCK72_021310, GCK72_002700; phenylalanyl-tRNA synthetase beta chain: GCK72_004979.
L-Proline => L-Prolyl-tRNA(Pro). ATP + L-Proline + tRNA(Pro) <=> AMP + Diphosphate + L-Prolyl-tRNA(Pro) (R03661, EC 6.1.1.15). Catalysed by prolyl-tRNA synthetase: GCK72_003390, GCK72_008632.
L-Serine => L-Seryl-tRNA(Ser). ATP + L-Serine + tRNA(Ser) <=> AMP + Diphosphate + L-Seryl-tRNA(Ser) (R03662, EC 6.1.1.11). Catalysed by seryl-tRNA synthetase: GCK72_014636, GCK72_014403.
L-Threonine => L-Threonyl-tRNA(Thr). ATP + L-Threonine + tRNA(Thr) <=> AMP + Diphosphate + L-Threonyl-tRNA(Thr) (R03663, EC 6.1.1.3). Catalysed by threonyl-tRNA synthetase: GCK72_005575.
L-Tryptophan => L-Tryptophanyl-tRNA(Trp). ATP + L-Tryptophan + tRNA(Trp) <=> AMP + Diphosphate + L-Tryptophanyl-tRNA(Trp) (R03664, EC 6.1.1.2). Catalysed by tryptophanyl-tRNA synthetase: GCK72_008460, GCK72_020765, GCK72_021615.
L-Valine => L-Valyl-tRNA(Val). ATP + L-Valine + tRNA(Val) <=> AMP + Diphosphate + L-Valyl-tRNA(Val) (R03665, EC 6.1.1.9). Catalysed by valyl-tRNA synthetase: GCK72_018737, GCK72_003560.
L-Aspartate => L-Aspartyl-tRNA(Asp). tRNA(Asp) + L-Aspartate + ATP <=> L-Aspartyl-tRNA(Asp) + Diphosphate + AMP (R05577, EC 6.1.1.12). Catalysed by aspartyl-tRNA synthetase: GCK72_018173; aspartyl-tRNA synthetase: GCK72_009439.
L-Glutamate => L-Glutamyl-tRNA(Glu). tRNA(Glu) + L-Glutamate + ATP <=> L-Glutamyl-tRNA(Glu) + Diphosphate + AMP (R05578, EC 6.1.1.17). Catalysed by glutamyl-tRNA synthetase: GCK72_016308, GCK72_002346.
L-Serine => L-Seryl-tRNA(Sec). ATP + L-Serine + tRNA(Sec) <=> AMP + Diphosphate + L-Seryl-tRNA(Sec) (R08218, EC 6.1.1.11). Catalysed by seryl-tRNA synthetase: GCK72_014636, GCK72_014403.
L-Seryl-tRNA(Sec) => O-Phosphoseryl-tRNA(Sec). L-Seryl-tRNA(Sec) + ATP <=> O-Phosphoseryl-tRNA(Sec) + ADP (R08223, EC 2.7.1.164). Catalysed by O-phosphoseryl-tRNA(Sec) kinase: GCK72_011070.
O-Phosphoseryl-tRNA(Sec) => L-Selenocysteinyl-tRNA(Sec). O-Phosphoseryl-tRNA(Sec) + Selenophosphoric acid + H2O <=> L-Selenocysteinyl-tRNA(Sec) + 2 Orthophosphate (R08224, EC 2.9.1.2). Catalysed by O-phospho-L-seryl-tRNASec:L-selenocysteinyl-tRNA synthase: GCK72_016506.
